MapMan bin: Phytohormone action > salicylic acid > biosynthesis
Species: Oropetium thomaeum
Database: MapMan bin assignment (PLAZA 5.0)
Identifier: 11.8.1
Parent bin: Phytohormone action > salicylic acid
Child terms with annotated genes: Phytohormone action > salicylic acid > biosynthesis > isochorismate synthase (1)

Phytohormone action > salicylic acid > biosynthesis > isochorismate synthase (1):
Ot_Chr2_g05898
